MapMan bin: Cell wall organisation > hemicellulose > xyloglucan > modification and degradation > xyloglucan endotransglucosylase/hydrolase
Species: Glycine max
Database: MapMan bin assignment (MapMan store resource 533)
Identifier: 21.2.1.2.6
Parent bin: Cell wall organisation > hemicellulose > xyloglucan > modification and degradation

Genes assigned to this bin (8):
LOC100776165, LOC100781528, LOC100786503, LOC100792731, LOC100796698, LOC100796768, LOC100813742, LOC100817157
